Organism: Utricularia gibba
Source: MapMan bin assignment (PLAZA 5.0)

Genes assigned to this bin (11):
unitig_27.g25016, unitig_27.g25132, unitig_32.g11824, unitig_37.g12447, unitig_37.g12672, unitig_46.g18414, unitig_46.g18730, unitig_746.g26722, unitig_748.g8676, unitig_899.g15257, unitig_899.g15649

MapMan bin: Protein homeostasis > ubiquitin-proteasome system > ubiquitin-fold protein conjugation > ubiquitin conjugation (ubiquitylation) > ubiquitin-ligase E3 activities > RING-domain E3 ligase activities > RING-H2-class ligase activities > BTL-subclass ligase
Identifier: 19.2.2.1.4.3.3.2
Parent bin: Protein homeostasis > ubiquitin-proteasome system > ubiquitin-fold protein conjugation > ubiquitin conjugation (ubiquitylation) > ubiquitin-ligase E3 activities > RING-domain E3 ligase activities > RING-H2-class ligase activities
